UDP-alpha-D-glucuronate biosynthesis in Salinisphaera japonica YTM-1

Class: Nucleotide-sugar biosynthesis. Proteins placed by automatic annotation (unreviewed entries).

Sub-pathway: UDP-alpha-D-glucuronate from UDP-alpha-D-glucose
Step 1 of 1: UDP-glucose 6-dehydrogenase (EC 1.1.1.22). Genes: SAJA_12455 (A0A423PJ35)
  UDP-alpha-D-glucose + 2 NAD(+) + H2O = UDP-alpha-D-glucuronate + 2 NADH + 3 H(+) [RHEA:23596]
